Lysine biosynthesis in Aquirufa nivalisilvae HME7025

Genome GCF_003143535.1 (Bacteroidota); 9 of 12 orthologous groups present.

- MetL1, Aspartate kinase (COG0527; EC 2.7.2.4): HME7025_RS08450 (WP_109323211.1, 820 aa), HME7025_RS11255 (WP_109324060.1, 440 aa)
- Asd, Aspartate-semialdehyde dehydrogenase (COG0136; EC 1.2.1.11): HME7025_RS10980 (WP_109323963.1, 330 aa)
- DapA, 4-hydroxy-tetrahydrodipicolinate synthase (COG0329; EC 4.3.3.7): HME7025_RS00805 (WP_317046224.1, 314 aa), HME7025_RS07295 (WP_109323003.1, 297 aa)
- DapB, 4-hydroxy-tetrahydrodipicolinate reductase (COG0289; EC 1.17.1.8): HME7025_RS06355 (WP_109322827.1, 239 aa)
- DapD, Tetrahydrodipicolinate N-succinyltransferase (COG2171; EC 2.3.1.117): HME7025_RS08110 (WP_109323152.1, 272 aa)
- AbgB, N-acetyldiaminopimelate deacetylase (COG1473; EC 3.5.1.47): HME7025_RS01765 (WP_109321989.1, 397 aa), HME7025_RS05455 (WP_109322662.1, 475 aa), HME7025_RS09505 (WP_109325081.1, 444 aa)
- DapF, Diaminopimelate epimerase (COG0253; EC 5.1.1.7): HME7025_RS03535 (WP_109322322.1, 257 aa)
- LysA, Diaminopimelate decarboxylase (COG0019; EC 4.1.1.20): HME7025_RS05695 (WP_109322702.1, 413 aa), HME7025_RS06820 (WP_226998292.1, 382 aa)
- Saccharopine reductase, EC 1.5.1.10 (COG1748): HME7025_RS06815 (WP_109322915.1, 404 aa)
Not found in this genome: ARO8 (COG1167), LysX (COG0189), Lys2b (COG3320)
